EMBL GEMs Shewanella benthica KT99: Central Metabolism
Organism: Shewanella benthica KT99
3 reactions and 4 genes.
The model file names no subsystems; reactions are grouped by the subsystem or pathway that their identifiers have in BiGG, VMH, KEGG or MetaCyc, so a group may be only a fragment of its pathway.

- FAD + Glycerol 3-phosphate -> Dihydroxyacetone phosphate + FADH2 in the cytosol. Glycerol-3-phosphate dehydrogenase (FAD) (EC 1.1.99.5), encoded by WP_005495700.1.
- Acetoacetate + Succinyl-CoA -> Acetoacetyl-CoA + Succinate in the cytosol. 3-oxoacid CoA-transferase (Succinyl-CoA: acetoacetate) (EC 2.8.3.5), encoded by WP_005499248.1 or WP_005499250.1 or (WP_005499248.1 and WP_005499250.1).
- CoA + Pyruvate + Ferredoxin (oxidized form 4:2) -> Acetyl-CoA + CO2 + H+ + Ferredoxin (reduced form 4:2) in the cytosol. Pyruvate synthase, encoded by WP_005497881.1.